MapMan bin: RNA biosynthesis > RNA polymerase III-dependent transcription > TFIIIc transcription factor complex > component TFC2/YY1
Species: Saccharum spontaneum
Database: MapMan bin assignment (PLAZA 5.0)
Identifier: 15.4.4.2
Parent bin: RNA biosynthesis > RNA polymerase III-dependent transcription > TFIIIc transcription factor complex

Genes assigned to this bin (6):
Sspon.04G0010420-1A, Sspon.04G0010420-2B, Sspon.04G0010420-3C, Sspon.04G0010420-4D, Sspon.07G0016000-1A, Sspon.07G0016000-2C
